Gene set: KEGG_L-3-CYANOALANINE_SYNTHASE/_CYSTEINE_SYNTHASE
Species: Populus trichocarpa
Database: PlantGSEA
Description: L-3-cyanoalanine synthase/ cysteine synthase

Genes (2):
Potri.014G086300, Potri.002G160800
